Fatty acid biosynthesis in Cohnella zeiphila

Class: Lipid metabolism. Proteins placed by automatic annotation (unreviewed entries).

Member: enoyl-[acyl-carrier-protein] reductase (NADH) (EC 1.3.1.9); trans-2-enoyl-CoA reductase (NAD(+)) (EC 1.3.1.44). Genes: fabV (H7C18_32810, A0A7X0SV43)
  a 2,3-saturated acyl-[ACP] + NAD(+) = a (2E)-enoyl-[ACP] + NADH + H(+) [RHEA:10240]
  a 2,3-saturated acyl-CoA + NAD(+) = a (2E)-enoyl-CoA + NADH + H(+) [RHEA:18177]
Member: beta-ketoacyl-[acyl-carrier-protein] synthase III (EC 2.3.1.180); branched-chain beta-ketoacyl-[acyl-carrier-protein] synthase (EC 2.3.1.300). Genes: fabH (H7C18_16825, A0A7X0SRL0), fabH (H7C18_31930, A0A7X0SSX7)
  malonyl-[ACP] + acetyl-CoA + H(+) = 3-oxobutanoyl-[ACP] + CO2 + CoA [RHEA:12080]
  2-methylpropanoyl-CoA + malonyl-[ACP] + H(+) = 4-methyl-3-oxopentanoyl-[ACP] + CO2 + CoA [RHEA:42268]
  3-methylbutanoyl-CoA + malonyl-[ACP] + H(+) = 5-methyl-3-oxohexanoyl-[ACP] + CO2 + CoA [RHEA:42272]
  (2S)-2-methylbutanoyl-CoA + malonyl-[ACP] + H(+) = (4S)-4-methyl-3-oxohexanoyl-[ACP] + CO2 + CoA [RHEA:42276]
Member: 3-oxoacyl-[acyl-carrier-protein] reductase (EC 1.1.1.100). Genes: fabG (H7C18_31940, A0A7X0VZG4)
  a (3R)-hydroxyacyl-[ACP] + NADP(+) = a 3-oxoacyl-[ACP] + NADPH + H(+) [RHEA:17397]
Member: beta-ketoacyl-[acyl-carrier-protein] synthase I (EC 2.3.1.41); beta-ketoacyl-[acyl-carrier-protein] synthase II (EC 2.3.1.179). Genes: fabF (H7C18_21870, A0A7X0SP35), fabF (H7C18_20035, A0A7X0SQG5), fabF (H7C18_31950, A0A7X0VYN3)
  a fatty acyl-[ACP] + malonyl-[ACP] + H(+) = a 3-oxoacyl-[ACP] + holo-[ACP] + CO2 [RHEA:22836]
  (9Z)-hexadecenoyl-[ACP] + malonyl-[ACP] + H(+) = 3-oxo-(11Z)-octadecenoyl-[ACP] + holo-[ACP] + CO2 [RHEA:55040]
Other members. Genes: acpP (H7C18_03685, A0A7X0SJS8), accB (H7C18_06380, A0A7X0VUK7), acpP (H7C18_31945, A0A7X0W0Y2)
